Exchange and demand reactions in Leptospira broomii serovar Hurstbridge str 5399
Subsystem of EMBL GEMs Leptospira broomii serovar Hurstbridge str 5399, a genome-scale metabolic model of Leptospira broomii serovar Hurstbridge str 5399. It holds 129 reactions.

Boundary reactions, extracellular space, both ways: D-Glucose; H2O; H+; 2-Phosphoglycolate; 3,4-Dihydroxybenzoate; L-Leucine; 4-Hydroxybenzoate; L-Alanine; Chloride; Dextrin; L-Arabinose; L Arabinitol; Acetoacetate; Acetaldehyde; Acetate; N-Acetyl-D-mannosamine; Phosphate; Ammonium; D-Alanyl-D-alanine; L-Asparagine; D-Alanine; Glycine; Cys-Gly; Maltose; Maltotriose; N-Acetyl-D-glucosamine(anhydrous)N-Acetylmuramic acid; Fe3+; Ornithine; L-Aspartate; Arsenite; Arsenate; Potassium; L-Proline; Methanol; R R 2 3 Butanediol; Butyrate (n-C4:0); Benzoate; Calcium; Choline sulfate; Citrate; Magnesium; Mn2+; Co2+; Zinc; Formate; Cold adapted KDO(2)-lipid (A); Oxalate; CO2; Cu2+; O2; L-Glutamate; Diacetyl; Decanoate (n-C10:0); D-Serine; D-Galacturonate; Ethanolamine; Ethanol; H2; Fe2+; Enterochelin; Fe-enterobactin; D-Fructose; D-Galactose; Reduced glutathione; D-Gluconate; D-Glucuronate; Glycine betaine; Glycogen; Glycerol; 4-Amino-4-deoxy-L-arabinose modified core oligosaccharide lipid A (G. metallireducens, variant 1); Oxidized glutathione; Hydrogen peroxide; Guanine; Carbonic acid; Hydrogen sulfide; 3-hydroxycinnamic acid; Hexanesulfonate; 4-Hydroxyphenylacetate; 3-(3-hydroxy-phenyl)propionate; Hypoxanthine; Taurine; Isobutyrate; Indole 3 acetaldehyde; L-Isoleucine; Myo-Inositol; KDO(2)-lipid IV(A); Lactose; KDO(2)-lipid (A); Melibiose; L-Methionine; Molybdate; Undecaprenyl diphosphate; NMN; Nitrite; N Ribosylnicotinamide C11H15N2O5; Nitrate; Undecaprenyl diphosphate galactose-rhamnose-mannose-abequose-acetyl; Octanoate (n-C8:0); Phenylacetic acid; (R)-Pantothenate; Propionate (n-C3:0); Putrescine; Pyridoxine; Pyruvate; Sulfate; L-Valine; Spermidine; D-Sorbitol; Sulfite; Sulfur; Sucrose; D-tartrate; Thymidine; Trimethylamine; Trimethylamine N-oxide; Toluene; Trehalose; Thiosulfate; Undecaprenyl phosphate; Xanthine; D-Xylose.

Boundary reactions, cytosol, leaves the system: 2-Octaprenyl-6-hydroxyphenol; P-Cresol; 4-Hydroxy-benzyl alcohol; 5'-deoxyribose; Heme O; Lipoate (protein bound); Molybdate; Siroheme.